Pathway: Integrated stress response (ISR) signaling pathway - Gordonia pseudamarae
KEGG pathway gpd04156
Organism: Gordonia pseudamarae (Prokaryotes > Bacteria > Actinomycetota > Gordonia)
The steps and any description are KEGG's general ones. This genome's genes are matched to them by orthology.
Class: Cellular Processes > Cell growth and death

Genes:
htpG (GII33_12130): molecular chaperone HtpG [K04079]
GII33_11725: tRNA-Met [K14230]
GII33_14190: tRNA-Ile [K14230]
GII33_16465: tRNA-Met [K14230]
GII33_18485: tRNA-Met [K14230]
GII33_01640: Hsp70 family protein [K04043]
dnaK (GII33_19600): molecular chaperone DnaK [K04043]
groL (GII33_06995): chaperonin GroEL [K04077; EC 5.6.1.7]
groL (GII33_20445): chaperonin GroEL [K04077; EC 5.6.1.7]
